Methane metabolism - Flagellimonas aurea
KEGG pathway faw00680
Organism: Flagellimonas aurea (Prokaryotes > Bacteria > Bacteroidota > Flagellimonas)
Projected from a reference pathway through KEGG orthologs, so not all of it need apply to this organism.
Only part of this genome's gene assignments is listed here.
Class: Metabolism > Energy metabolism

[Serine biosynthesis, glycerate-3P => serine (module M00020, partly present)]
1. 3-Phospho-D-glycerate => 3-Phosphonooxypyruvate. 3-Phospho-D-glycerate + NAD+ <=> 3-Phosphonooxypyruvate + NADH + H+ (R01513, EC 1.1.1.95). Catalysed by D-3-phosphoglycerate dehydrogenase / 2-oxoglutarate reductase: ABWH94_13515.
2. 3-Phosphonooxypyruvate => O-Phospho-L-serine. O-Phospho-L-serine + 2-Oxoglutarate <=> 3-Phosphonooxypyruvate + L-Glutamate (R04173, EC 2.6.1.52). Catalysed by phosphoserine aminotransferase: serC (ABWH94_13510).
3. O-Phospho-L-serine => L-Serine. Reaction R00582.

[Formaldehyde assimilation, xylulose monophosphate pathway (module M00344, partly present)]
1. Formaldehyde => Glycerone. Reaction R01440.
2. Glycerone => Glycerone phosphate. Reaction R01011.
3. Glycerone phosphate <=> D-Fructose 1,6-bisphosphate. D-Fructose 1,6-bisphosphate <=> Glycerone phosphate + D-Glyceraldehyde 3-phosphate (R01068, EC 4.1.2.13). Catalysed by fructose-bisphosphate aldolase, class II: fbaA (ABWH94_19530).
4. D-Fructose 1,6-bisphosphate => D-Fructose 6-phosphate. D-Fructose 1,6-bisphosphate + H2O <=> D-Fructose 6-phosphate + Orthophosphate (R00762, EC 3.1.3.11). Catalysed by fructose-1,6-bisphosphatase I: fbp (ABWH94_01990).

[Further reactions]
  Glycine => L-Serine. 5,10-Methylenetetrahydrofolate + Glycine + H2O <=> Tetrahydrofolate + L-Serine (R00945, EC 2.1.2.1). Catalysed by glycine hydroxymethyltransferase: glyA (ABWH94_11745).
  2-Phospho-D-glycerate <=> Phosphoenolpyruvate. 2-Phospho-D-glycerate <=> Phosphoenolpyruvate + H2O (R00658, EC 4.2.1.11). Catalysed by enolase 1/2/3: eno (ABWH94_07705).
  Oxaloacetate => (S)-Malate. (S)-Malate + NAD+ <=> Oxaloacetate + NADH + H+ (R00342, EC 1.1.1.37). Catalysed by malate dehydrogenase: mdh (ABWH94_08445).
  Acetate <=> Acetyl-CoA. ATP + Acetate + CoA <=> AMP + Diphosphate + Acetyl-CoA (R00235, EC 6.2.1.1). Catalysed by acetyl-CoA synthetase: acs (ABWH94_09175).
  (2R)-3-Sulfolactate => 3-Sulfopyruvate. (2R)-3-Sulfolactate + NAD+ <=> 3-Sulfopyruvate + NADH + H+ (R07136, EC 1.1.1.37). Catalysed by malate dehydrogenase: mdh.
  L-Serine => 5,10-Methylenetetrahydromethanopterin. L-Serine + 5,6,7,8-Tetrahydromethanopterin <=> 5,10-Methylenetetrahydromethanopterin + Glycine + H2O (R09099, EC 2.1.2.1). Catalysed by glycine hydroxymethyltransferase: glyA.
  2-Phospho-D-glycerate <=> 3-Phospho-D-glycerate (R01518, EC 5.4.2.12). Catalysed by 2,3-bisphosphoglycerate-independent phosphoglycerate mutase: gpmI (ABWH94_19390).
